Organism: Drosophila melanogaster

Inferred computationally, by protein orthology, from the curated human pathway; names of forms and residue numbers follow that pathway's proteins.

Steps:

Reaction 1: NOTCH2NLB, (NOTCH2NLA, NOTCH2NLC) bind DLL1, (DLL4, JAG1, JAG2)
Inputs: wry [extracellular region] + DLL1, (DLL4, JAG1, JAG2) [plasma membrane]
Outputs: NOTCH2NLB,(NOTCH2NLA,NOTCH2NLC):DLL1, (DLL4, JAG1, JAG2) [plasma membrane]
Where:
  DLL1, (DLL4, JAG1, JAG2) = any of Homologues of DLL1, Delta(27-685), Ser
  Homologues of DLL1 = any of Delta(18-723), C901
  NOTCH2NLB,(NOTCH2NLA,NOTCH2NLC):DLL1, (DLL4, JAG1, JAG2) = complex of wry, DLL1, (DLL4, JAG1, JAG2)
Evidence (PubMed): 18660822, 29856954, 29856955, 18997111, 14673143, 20418862

Participating genes (4): C901, Delta, Ser, wry

These steps make up the pathway: NOTCH2 Activation and Transmission of Signal to the Nucleus
Reactome R-DME-2979096

Part of: Signaling by NOTCH2

Evidence (PubMed): 10206645, 10551863, 20156974, 10958687, 10934472, 15569487, 18469519, 11518718, 21632553, 14567914